Galactose metabolism in Enhygromyxa salina

Class: Carbohydrate metabolism. Proteins placed by automatic annotation (unreviewed entries).

Member: UDP-glucose 4-epimerase (EC 5.1.3.2). Genes: galE_3 (ENSA5_65450, A0A2S9XBW5), galE_2 (ENSA5_23410, A0A2S9YBC8)
  UDP-alpha-D-glucose = UDP-alpha-D-galactose [RHEA:22168]
